Pathway: alpha-Linolenic acid metabolism - Brevibacterium koreense
KEGG pathway bkr00592
Organism: Brevibacterium koreense (Prokaryotes > Bacteria > Actinomycetota > Brevibacterium)
The steps and any description are KEGG's general ones. This genome's genes are matched to them by orthology.
Class: Metabolism > Lipid metabolism

## Reactions
OPC8-CoA => trans-2-Enoyl-OPC8-CoA. OPC8-CoA + FAD <=> trans-2-Enoyl-OPC8-CoA + FADH2 (R07888, EC 1.3.3.6). Catalysed by acyl-CoA oxidase: AAFP32_08460.
3-Oxo-OPC8-CoA => OPC6-CoA. OPC6-CoA + Acetyl-CoA <=> CoA + 3-Oxo-OPC8-CoA (R07891, EC 2.3.1.16). Catalysed by acetyl-CoA acyltransferase: AAFP32_02200, AAFP32_09835.
OPC6-CoA => trans-2-Enoyl-OPC6-CoA. OPC6-CoA + FAD <=> trans-2-Enoyl-OPC6-CoA + FADH2 (R07892, EC 1.3.3.6). Catalysed by acyl-CoA oxidase: AAFP32_08460.
3-Oxo-OPC6-CoA => OPC4-CoA. OPC4-CoA + Acetyl-CoA <=> CoA + 3-Oxo-OPC6-CoA (R07895, EC 2.3.1.16). Catalysed by acetyl-CoA acyltransferase: AAFP32_02200, AAFP32_09835.
OPC4-CoA => trans-2-Enoyl-OPC4-CoA. OPC4-CoA + FAD <=> trans-2-Enoyl-OPC4-CoA + FADH2 (R07896, EC 1.3.3.6). Catalysed by acyl-CoA oxidase: AAFP32_08460.
3-Oxo-OPC4-CoA => (+)-7-Isojasmonic acid CoA. (+)-7-Isojasmonic acid CoA + Acetyl-CoA <=> CoA + 3-Oxo-OPC4-CoA (R07899, EC 2.3.1.16). Catalysed by acetyl-CoA acyltransferase: AAFP32_02200, AAFP32_09835.
